7,8-dihydroneopterin triphosphate biosynthesis in Komagataeibacter europaeus

Class: Cofactor biosynthesis. Proteins placed by automatic annotation (unreviewed entries).

Sub-pathway: 7,8-dihydroneopterin triphosphate from GTP
Step 1 of 1: GTP cyclohydrolase I (EC 3.5.4.16). Genes: folE (KOEU_15480, A0A0M0EI03)
  GTP + H2O = 7,8-dihydroneopterin 3'-triphosphate + formate + H(+) [RHEA:17473]
